Organism: Clostridioides difficile 630. Proteins placed by automatic annotation (unreviewed entries).

Sub-pathway: N(2)-acetyl-L-ornithine from L-glutamate
Step 1 of 4: amino-acid N-acetyltransferase (EC 2.3.1.1); glutamate N-acetyltransferase (EC 2.3.1.35). Genes: argJ (CD630_20330, Q188A1)
  L-glutamate + acetyl-CoA = N-acetyl-L-glutamate + CoA + H(+) [RHEA:24292]
  N(2)-acetyl-L-ornithine + L-glutamate = N-acetyl-L-glutamate + L-ornithine [RHEA:15349]
Step 3 of 4: N-acetyl-gamma-glutamyl-phosphate reductase (EC 1.2.1.38). Genes: argC (CD630_20340, Q188A0)
  N-acetyl-L-glutamate 5-semialdehyde + phosphate + NADP(+) = N-acetyl-L-glutamyl 5-phosphate + NADPH + H(+) [RHEA:21588]
Step 4 of 4: acetylornithine transaminase (EC 2.6.1.11). Genes: argM (CD630_20310, Q187Z9)
  N(2)-acetyl-L-ornithine + 2-oxoglutarate = N-acetyl-L-glutamate 5-semialdehyde + L-glutamate [RHEA:18049]

Sub-pathway: carbamoyl phosphate from bicarbonate
Step 1 of 1: carbamoyl-phosphate synthase (glutamine-hydrolyzing) (EC 6.3.5.5). Genes: carA (CD630_35890, Q181J1), carA1 (CD630_35910, Q181J3)
  hydrogencarbonate + L-glutamine + 2 ATP + H2O = carbamoyl phosphate + L-glutamate + 2 ADP + phosphate + 2 H(+) [RHEA:18633]
  L-glutamine + H2O = L-glutamate + NH4(+) [RHEA:15889]
Step 1 of 1: carbamoyl-phosphate synthase (glutamine-hydrolyzing) (EC 6.3.5.5); carbamoyl-phosphate synthase (ammonia) (EC 6.3.4.16). Genes: carB1 (CD630_35880, Q181J0), carB2 (CD630_35900, Q181J2)
  hydrogencarbonate + L-glutamine + 2 ATP + H2O = carbamoyl phosphate + L-glutamate + 2 ADP + phosphate + 2 H(+) [RHEA:18633]
  hydrogencarbonate + NH4(+) + 2 ATP = carbamoyl phosphate + 2 ADP + phosphate + 2 H(+) [RHEA:18029]

Pathway: L-arginine biosynthesis (amino-acid biosynthesis) in Clostridioides difficile 630.
